MapMan bin: Cell wall organisation > cutin and suberin > cuticular lipid formation > fatty acyl in-chain hydroxylase
Species: Miscanthus sinensis
Database: MapMan bin assignment (PLAZA 5.0)
Identifier: 21.9.1.2
Parent bin: Cell wall organisation > cutin and suberin > cuticular lipid formation

Genes assigned to this bin (2):
- Misin11G069700
- Misin12G068100
